Organism: Solanum lycopersicum
Source: MapMan bin assignment (MapMan store resource 539)

Genes assigned to this bin (2):
- LOC101248802 (uncharacterized LOC101248802)
- Solyc08g048520

MapMan bin: Protein modification > acetylation > NatC N-terminal acetylase complex > auxiliary component NAA38
Identifier: 18.2.3.3
Parent bin: Protein modification > acetylation > NatC N-terminal acetylase complex
